# RNA processing > pre-RNA splicing > U12-type-intron-specific minor spliceosome > U11 small nuclear ribonucleoprotein particle (snRNP)

Organism: Marchantia polymorpha
Source: MapMan bin assignment (MapMan store resource 538)

RNA processing > pre-RNA splicing > U12-type-intron-specific minor spliceosome > U11 small nuclear ribonucleoprotein particle (snRNP) > protein factor (U11-35K) (1):
- mapoly0009s0012

RNA processing > pre-RNA splicing > U12-type-intron-specific minor spliceosome > U11 small nuclear ribonucleoprotein particle (snRNP) > protein factor (U11-48K) (1):
mapoly0001s0430

RNA processing > pre-RNA splicing > U12-type-intron-specific minor spliceosome > U11 small nuclear ribonucleoprotein particle (snRNP) > protein factor (U11-59K) (1):
- mapoly0001s0322

Identifier: 16.1.2.1
Parent bin: RNA processing > pre-RNA splicing > U12-type-intron-specific minor spliceosome
Child terms with annotated genes: RNA processing > pre-RNA splicing > U12-type-intron-specific minor spliceosome > U11 small nuclear ribonucleoprotein particle (snRNP) > protein factor (U11-35K) (1); RNA processing > pre-RNA splicing > U12-type-intron-specific minor spliceosome > U11 small nuclear ribonucleoprotein particle (snRNP) > protein factor (U11-48K) (1); RNA processing > pre-RNA splicing > U12-type-intron-specific minor spliceosome > U11 small nuclear ribonucleoprotein particle (snRNP) > protein factor (U11-59K) (1)
